Organism: Anoxybacter fermentans. Proteins placed by automatic annotation (unreviewed entries).

Member: 8-amino-7-oxononanoate synthase (EC 2.3.1.47). Genes: BBF96_00070 (A0A3Q9HNC4)
  6-carboxyhexanoyl-[ACP] + L-alanine + H(+) = (8S)-8-amino-7-oxononanoate + holo-[ACP] + CO2 [RHEA:42288]

Pathway: biotin biosynthesis (cofactor biosynthesis) in Anoxybacter fermentans.
